One subsystem of EMBL GEMs Salinihabitans flavidus DSM 27842, a genome-scale metabolic model of Salinihabitans flavidus DSM 27842: 71 reactions and 4 genes.
The model file names no subsystems; reactions are grouped by the subsystem or pathway that their identifiers have in BiGG, VMH, KEGG or MetaCyc, so a group may be only a fragment of its pathway.

1. 23cAMP transport via diffusion (extracellular to periplasm)
   2',3'-Cyclic AMP [extracellular space] <=> 2',3'-Cyclic AMP [periplasm]

2. 23cCMP transport via diffusion (extracellular to periplasm)
   2',3'-Cyclic CMP [extracellular space] <=> 2',3'-Cyclic CMP [periplasm]

3. 23cGMP transport via diffusion (extracellular to periplasm)
   2',3'-Cyclic GMP [extracellular space] <=> 2',3'-Cyclic GMP [periplasm]

4. 23cUMP transport via diffusion (extracellular to periplasm)
   2',3'-Cyclic UMP [extracellular space] <=> 2',3'-Cyclic UMP [periplasm]

5. LalaDgluMdap (tripeptide) transport via diffusion (extracellular to periplasm)
   L-alanine-D-glutamate-meso-2,6-diaminoheptanedioate [extracellular space] <=> L-alanine-D-glutamate-meso-2,6-diaminoheptanedioate [periplasm]

6. LalaDgluMdapDala (pentapeptide) transport via diffusion (extracellular to periplasm)
   L-alanine-D-glutamate-meso-2,6-diaminoheptanedioate-D-alanine [extracellular space] <=> L-alanine-D-glutamate-meso-2,6-diaminoheptanedioate-D-alanine [periplasm]

7. Acetate transport via diffusion (extracellular to periplasm)
   Acetate [extracellular space] <=> Acetate [periplasm]
   Genes: WP_093118083.1 or WP_093119826.1

8. GlcNAc-anhMurNAc transport via diffusion (extracellular to periplasm)
   N-Acetyl-D-glucosamine(anhydrous)N-Acetylmuramic acid [extracellular space] <=> N-Acetyl-D-glucosamine(anhydrous)N-Acetylmuramic acid [periplasm]

9. L-asparagine transport via diffusion (extracellular to periplasm)
   L-Asparagine [extracellular space] <=> L-Asparagine [periplasm]

10. Arsenite transport via diffusion (extracellular to periplasm)
   Arsenite [extracellular space] <=> Arsenite [periplasm]

11. L-aspartate transport via diffusion (extracellular to periplasm)
   L-Aspartate [extracellular space] <=> L-Aspartate [periplasm]

12. Butyrate transport via diffusion (extracellular to periplasm)
   Butyrate (n-C4:0) [extracellular space] <=> Butyrate (n-C4:0) [periplasm]
   Genes: WP_093118083.1 or WP_093119826.1

13. Calcium (Ca+2) transport via diffusion (extracellular to periplasm), EC 3.6.3.8
   Calcium [extracellular space] <=> Calcium [periplasm]
   Genes: WP_093118083.1 or WP_093119826.1

14. Cadmium (Cd+2) transport via diffusion (extracellular to periplasm)
   Cadmium [extracellular space] <=> Cadmium [periplasm]
   Genes: WP_093118083.1 or WP_093119826.1

15. Chloride (Cl-1) transport via diffusion (extracellular to periplasm)
   Chloride [extracellular space] <=> Chloride [periplasm]
   Genes: WP_093118083.1 or WP_093119826.1

16. CO2 transport via diffusion (extracellular to periplasm)
   CO2 [extracellular space] <=> CO2 [periplasm]
   Genes: WP_093118083.1 or WP_093119826.1

17. Cobalt (Co+2) transport via diffusion (extracellular to periplasm)
   Co2+ [extracellular space] <=> Co2+ [periplasm]
   Genes: WP_093118083.1 or WP_093119826.1

18. Copper (Cu+2) transport via diffusion (extracellular to periplasm)
   Cu2+ [extracellular space] <=> Cu2+ [periplasm]
   Genes: WP_093118083.1 or WP_093119826.1

19. Copper (Cu+1) transport via diffusion (extracellular to periplasm)
   Cu+ [extracellular space] <=> Cu+ [periplasm]
   Genes: WP_093118083.1 or WP_093119826.1

20. L-cysteine transport via diffusion (extracellular to periplasm)
   L-Cysteine [extracellular space] <=> L-Cysteine [periplasm]

21. Cytidine transport via diffusion (extracellular to periplasm)
   Cytidine [extracellular space] <=> Cytidine [periplasm]

22. D-Alanine transport via diffusion (extracellular to periplasm)
   D-Alanine [extracellular space] <=> D-Alanine [periplasm]

23. Decanoate transport via diffusion (extracellular to periplasm)
   Decanoate (n-C10:0) [extracellular space] <=> Decanoate (n-C10:0) [periplasm]

24. Ethanol transport via diffusion (extracellular to periplasm)
   Ethanol [extracellular space] <=> Ethanol [periplasm]
   Genes: WP_093118083.1 or WP_093119826.1

25. Iron (II) transport via diffusion (extracellular to periplasm)
   Fe2+ [extracellular space] <=> Fe2+ [periplasm]
   Genes: WP_093118083.1 or WP_093119826.1

26. Iron (III) transport via diffusion (extracellular to periplasm)
   Fe3+ [extracellular space] <=> Fe3+ [periplasm]
   Genes: WP_093118083.1 or WP_093119826.1

27. Formate transport via diffusion (extracellular to periplasm)
   Formate [extracellular space] <=> Formate [periplasm]
   Genes: WP_093118083.1 or WP_093119826.1

28. Glycero-3-phosphocholine transport via diffusion (extracellular to periplasm)
   Sn-Glycero-3-phosphocholine [extracellular space] <=> Sn-Glycero-3-phosphocholine [periplasm]

29. Glycero-3-phospho-1-inositol transport via diffusion (extracellular to periplasm)
   Sn-Glycero-3-phospho-1-inositol [extracellular space] <=> Sn-Glycero-3-phospho-1-inositol [periplasm]

30. Glycerophosphserine transport via diffusion (extracellular to periplasm)
   Glycerophosphoserine [extracellular space] <=> Glycerophosphoserine [periplasm]

31. D-gluconate transport via diffusion (extracellular to periplasm)
   D-Gluconate [extracellular space] <=> D-Gluconate [periplasm]

32. Glucose transport via diffusion (extracellular to periplasm)
   D-Glucose [extracellular space] <=> D-Glucose [periplasm]

33. D-glucuronat transport via diffusion (extracellular to periplasm)
   D-Glucuronate [extracellular space] <=> D-Glucuronate [periplasm]
   Genes: WP_093118083.1 or WP_093119826.1

34. Glycerol-2-phosphate transport via diffusion (extracellular to periplasm)
   Glycerol 2-phosphate [extracellular space] <=> Glycerol 2-phosphate [periplasm]

35. Glycerol transport via diffusion (extracellular to periplasm)
   Glycerol [extracellular space] <=> Glycerol [periplasm]
   Genes: WP_093118083.1 or WP_093119826.1

36. Glycine transport via diffusion (extracellular to periplasm)
   Glycine [extracellular space] <=> Glycine [periplasm]

37. Guanosine transport via diffusion (extracellular to periplasm)
   Guanosine [extracellular space] <=> Guanosine [periplasm]

38. Glutathione transport via diffusion (extracellular to periplasm)
   Reduced glutathione [extracellular space] <=> Reduced glutathione [periplasm]

39. H2O transport via diffusion (extracellular to periplasm)
   H2O [extracellular space] <=> H2O [periplasm]
   Genes: WP_093117415.1 or WP_093118083.1 or WP_093119826.1 or WP_093120362.1 (can also be spontaneous)

40. H2s transport via diffusion (extracellular to periplasm)
   Hydrogen sulfide [extracellular space] <=> Hydrogen sulfide [periplasm]

41. Hydrogen transport via diffusion (extracellular to periplasm)
   H2 [extracellular space] <=> H2 [periplasm]
   Genes: WP_093118083.1 or WP_093119826.1

42. L-histidine transport via diffusion (extracellular to periplasm)
   L-Histidine [extracellular space] <=> L-Histidine [periplasm]

43. Proton transport via diffusion (extracellular to periplasm)
   H+ [extracellular space] <=> H+ [periplasm]
   Genes: WP_093118083.1 or WP_093119826.1

44. Hypoxanthine transport via diffusion (extracellular to periplasm)
   Hypoxanthine [extracellular space] <=> Hypoxanthine [periplasm]
   Genes: WP_093118083.1 or WP_093119826.1

45. L-isoleucine transport via diffusion (extracellular to periplasm)
   L-Isoleucine [extracellular space] <=> L-Isoleucine [periplasm]
   Genes: WP_093118083.1 or WP_093119826.1

46. Potassium transport via diffusion (extracellular to periplasm)
   Potassium [extracellular space] <=> Potassium [periplasm]
   Genes: WP_093118083.1 or WP_093119826.1

47. L-leucine transport via diffusion (extracellular to periplasm)
   L-Leucine [extracellular space] <=> L-Leucine [periplasm]
   Genes: WP_093118083.1 or WP_093119826.1

48. L-lysine transport via diffusion (extracellular to periplasm)
   L-Lysine [extracellular space] <=> L-Lysine [periplasm]
   Genes: WP_093118083.1 or WP_093119826.1

49. Melibiose transport via diffusion (extracellular to periplasm)
   Melibiose [extracellular space] <=> Melibiose [periplasm]

50. Methanol transport via diffusion (extracellular to periplasm)
   Methanol [extracellular space] <=> Methanol [periplasm]
   Genes: WP_093118083.1 or WP_093119826.1

51. L-methionine transport via diffusion (extracellular to periplasm)
   L-Methionine [extracellular space] <=> L-Methionine [periplasm]

52. Magnesium (Mg+2) transport via diffusion (extracellular to periplasm)
   Magnesium [extracellular space] <=> Magnesium [periplasm]
   Genes: WP_093118083.1 or WP_093119826.1

53. Manganese (Mn+2) transport via diffusion (extracellular to periplasm)
   Mn2+ [extracellular space] <=> Mn2+ [periplasm]
   Genes: WP_093118083.1 or WP_093119826.1

54. Molybdate transport via diffusion (extracellular to periplasm)
   Molybdate [extracellular space] <=> Molybdate [periplasm]
   Genes: WP_093118083.1 or WP_093119826.1

55. Sodium transport via diffusion (extracellular to periplasm)
   Sodium [extracellular space] <=> Sodium [periplasm]
   Genes: WP_093118083.1 or WP_093119826.1

56. Ammonia transport via diffusion (extracellular to periplasm)
   Ammonium [extracellular space] <=> Ammonium [periplasm]
   Genes: WP_093118083.1 or WP_093119826.1 (can also be spontaneous)

57. Nickel transport via diffusion (extracellular to periplasm)
   Nickel [extracellular space] <=> Nickel [periplasm]
   Genes: WP_093118083.1 or WP_093119826.1

58. Nitrite transport via diffusion (extracellular to periplasm)
   Nitrite [extracellular space] <=> Nitrite [periplasm]
   Genes: WP_093118083.1 or WP_093119826.1

59. Nitrate transport via diffusion (extracellular to periplasm)
   Nitrate [extracellular space] <=> Nitrate [periplasm]
   Genes: WP_093118083.1 or WP_093119826.1

60. Octanoate transport via diffusion (extracellular to periplasm)
   Octanoate (n-C8:0) [extracellular space] <=> Octanoate (n-C8:0) [periplasm]

61. Phosphate transport via diffusion (extracellular to periplasm)
   Phosphate [extracellular space] <=> Phosphate [periplasm]
   Genes: WP_093118083.1 or WP_093119826.1

62. Propionate transport via diffusion
   Propionate (n-C3:0) [extracellular space] <=> Propionate (n-C3:0) [periplasm]
   Genes: WP_093118083.1 or WP_093119826.1

63. L-Prolinylglycine transport via diffusion (extracellular to periplasm)
   L-Prolinylglycine [extracellular space] <=> L-Prolinylglycine [periplasm]

64. L-proline transport via diffusion (extracellular to periplasm)
   L-Proline [extracellular space] <=> L-Proline [periplasm]

65. Pyruvate transport via diffusion (extracellular to periplasm)
   Pyruvate [extracellular space] <=> Pyruvate [periplasm]
   Genes: WP_093118083.1 or WP_093119826.1

66. Ribose transport via diffusion (extracellular to periplasm)
   D-Ribose [extracellular space] <=> D-Ribose [periplasm]

67. Sulfite transport via diffusion (extracellular to periplasm)
   Sulfite [extracellular space] <=> Sulfite [periplasm]
   Genes: WP_093118083.1 or WP_093119826.1

68. Sulfate transport via diffusion (extracellular to periplasm)
   Sulfate [extracellular space] <=> Sulfate [periplasm]
   Genes: WP_093118083.1 or WP_093119826.1

69. Thiosulfate transport via diffusion (extracellular to periplasm)
   Thiosulfate [extracellular space] <=> Thiosulfate [periplasm]
   Genes: WP_093118083.1 or WP_093119826.1

70. L-valine transport via diffusion (extracellular to periplasm)
   L-Valine [extracellular space] <=> L-Valine [periplasm]
   Genes: WP_093118083.1 or WP_093119826.1

71. Zinc (Zn+2) transport via diffusion (extracellular to periplasm)
   Zinc [extracellular space] <=> Zinc [periplasm]
   Genes: WP_093118083.1 or WP_093119826.1

Subsystem: Transport, Outer Membrane Porin